Organism: Blastomonas ursincola. Proteins placed by automatic annotation (unreviewed entries).

Sub-pathway: (R)-pantoate from 3-methyl-2-oxobutanoate
Step 1 of 2: 3-methyl-2-oxobutanoate hydroxymethyltransferase (EC 2.1.2.11). Genes: panB (FG486_14165, A0A7V8RFF4)
  (6R)-5,10-methylene-5,6,7,8-tetrahydrofolate + 3-methyl-2-oxobutanoate + H2O = 2-dehydropantoate + (6S)-5,6,7,8-tetrahydrofolate [RHEA:11824]

Sub-pathway: (R)-pantothenate from (R)-pantoate and beta-alanine
Step 1 of 1: pantoate--beta-alanine ligase (AMP-forming) (EC 6.3.2.1). Genes: panC (FG486_09675, A0A7V8RDW4)
  (R)-pantoate + beta-alanine + ATP = (R)-pantothenate + AMP + diphosphate + H(+) [RHEA:10912]

Pathway: (R)-pantothenate biosynthesis (cofactor biosynthesis) in Blastomonas ursincola.
